Acarbose and validamycin biosynthesis - Sandaracinobacteroides saxicola
KEGG pathway sand00525
Organism: Sandaracinobacteroides saxicola (Prokaryotes > Bacteria > Alphaproteobacteria > Sandaracinobacteroides)
Genes are placed on KEGG's reference pathway by orthology. The organism may not use every step.
Class: Metabolism > Biosynthesis of other secondary metabolites

Reactions:
- D-Glucose 1-phosphate => dTDP-glucose. dTTP + D-Glucose 1-phosphate <=> Diphosphate + dTDP-glucose (R02328, EC 2.7.7.24). Catalysed by glucose-1-phosphate thymidylyltransferase: rfbA (H3309_11945).
- dTDP-glucose => dTDP-4-oxo-6-deoxy-D-glucose. dTDP-glucose <=> dTDP-4-oxo-6-deoxy-D-glucose + H2O (R06513, EC 4.2.1.46). Catalysed by dTDP-glucose 4,6-dehydratase: rfbB (H3309_11960).

Compounds on the reference map, across all species:
D-Glucose 1-phosphate; dTDP-glucose; dTDP-4-amino-4,6-dideoxy-D-glucose; Acarbose; dTDP-4-oxo-6-deoxy-D-glucose; Validamycin A; 2-epi-5-epi-Valiolone; 2-epi-5-epi-Valiolone 7-phosphate; 5-epi-Valiolone 7-phosphate; 5-epi-Valiolone; 2-Keto-5-epi-valiolone; Valienone; Valienone 7-phosphate; Salbostatin; Cetoniacytone A; Validoxylamine A; alpha-D-Sedoheptulopyranose 7-phosphate; Acarbose 7IV-phosphate; 5-epi-Valiolol 7-phosphate; 1-epi-Valienol 7-phosphate; 1,7-Diphospho-1-epi-valienol; NDP-1-epi-valienol 7-phosphate; dTDP-acarviose-7-phosphate; 1-epi-Valienol 1-phosphate; NDP-1-epi-valienol; Salbostatin 6'-phosphate; Validamine 7-phosphate; Validone 7-phosphate; Validoxylamine A 7'-phosphate; 2-Amino-5-epi-valiolone; 2-Aminovalienone; Cetoniacytone B; Validamycin B; Valienol 1-phosphate; GDP-valienol; Valienol 7-phosphate

Related pathways:
- Pentose phosphate pathway; Amino sugar and nucleotide sugar metabolism
